Organism: Eragrostis curvula
Source: MapMan bin assignment (PLAZA 5.0)

Genes assigned to this bin (1):
- EJB05_21418

MapMan bin: Protein modification > lipidation > glycophosphatidylinositol (GPI) anchor addition > GPI transamidase complex > component PIG-T
Identifier: 18.3.4.2.3
Parent bin: Protein modification > lipidation > glycophosphatidylinositol (GPI) anchor addition > GPI transamidase complex
